# Mycobacteroides abscessus FLAC005

Carbohydrate-active enzymes of this genome, by CAZy family (locus or protein name [GenBank protein]).
Taxonomy ID: 36809
Lineage: cellular organisms; Bacteria; Bacillati; Actinomycetota; Actinomycetes; Mycobacteriales; Mycobacteriaceae; Mycobacteroides
Glycoside Hydrolases (GH) in 27 proteins; GlycosylTransferases (GT) in 49 proteins; Carbohydrate Esterases (CE) in 16 proteins; Carbohydrate-Binding Modules (CBM) in 5 proteins

GH1 (1): A3N97_15355 [AMU31800.1]
GH3 (1): A3N97_21570 [AMU32884.1]
GH6 (1): A3N97_23110 [AMU33162.1]
GH13 (2): A3N97_07540 [AMU30448.1]; A3N97_07040 [AMU33448.1]
GH15 (2): A3N97_02525 [AMU33338.1]; A3N97_07935 [AMU30514.1]
GH16 (2): A3N97_08415 [AMU30602.1]; A3N97_22925 [AMU33128.1]
GH27 (1): A3N97_21005 [AMU32789.1]
GH38 (1): A3N97_20565 [AMU32708.1]
GH57 (1): A3N97_16240 [AMU31954.1]
GH63 (1): A3N97_23565 [AMU33236.1]
GH76 (1): A3N97_20770 [AMU32745.1]
GH183 (2): A3N97_16690 [AMU32037.1]; A3N97_01565 [AMU33305.1]
GH184 (1): A3N97_01715 [AMU29457.1]
GHnc (8): A3N97_04215 [AMU29887.1]; A3N97_06535 [AMU30281.1]; A3N97_19830 [AMU32580.1]; A3N97_05545 [AMU30117.1]; A3N97_07715 [AMU30476.1]; A3N97_07260 [AMU30404.1]; A3N97_23130 [AMU33165.1]; A3N97_23220 [AMU33181.1]
GT1 (7): A3N97_19990 [AMU33753.1]; A3N97_19965 [AMU32604.1]; A3N97_19950 [AMU32601.1]; A3N97_14720 [AMU31693.1]; A3N97_22710 [AMU33090.1]; A3N97_22665 [AMU33084.1]; A3N97_22705 [AMU33089.1]
GT2 (8): A3N97_17370 [AMU33687.1]; A3N97_00980 [AMU29337.1]; A3N97_00820 [AMU29307.1]; A3N97_11795 [AMU31193.1]; A3N97_04355 [AMU33373.1]; A3N97_18460 [AMU32356.1]; A3N97_02170 [AMU29531.1]; A3N97_10280 [AMU30922.1]
GT4 (12): A3N97_04805 [AMU29990.1]; A3N97_10155 [AMU30902.1]; A3N97_21660 [AMU32901.1]; A3N97_13865 [AMU31544.1]; A3N97_04800 [AMU29989.1]; A3N97_19105 [AMU32460.1]; A3N97_16245 [AMU31955.1]; A3N97_06475 [AMU33431.1]; A3N97_04780 [AMU29985.1]; A3N97_09140 [AMU30727.1]; A3N97_11790 [AMU31192.1]; A3N97_19725 [AMU32563.1]
GT9 (2): A3N97_11815 [AMU33553.1]; A3N97_11835 [AMU31199.1]
GT20 (1): A3N97_20155 [AMU32637.1]
GT28 (1): A3N97_09290 [AMU33496.1]
GT35 (2): A3N97_07045 [AMU30363.1]; A3N97_08485 [AMU30616.1]
GT39 (1): A3N97_05335 [AMU30080.1]
GT51 (2): A3N97_23470 [AMU33221.1]; A3N97_01880 [AMU29483.1]
GT53 (3): A3N97_00895 [AMU29321.1]; A3N97_00910 [AMU29324.1]; A3N97_00890 [AMU29320.1]
GT81 (1): A3N97_06450 [AMU30266.1]
GT85 (1): A3N97_00915 [AMU29325.1]
GT87 (4): A3N97_01270 [AMU29382.1]; A3N97_09185 [AMU30734.1]; A3N97_06250 [AMU30233.1]; A3N97_00470 [AMU29244.1]
GT89 (1): A3N97_00835 [AMU29310.1]
GT119 (2): A3N97_09285 [AMU30752.1]; A3N97_00185 [AMU29194.1]
GTnc (1): A3N97_11785 [AMU31191.1]
CE1 (4): A3N97_07610 [AMU30460.1]; A3N97_00845 [AMU29312.1]; A3N97_00840 [AMU29311.1]; A3N97_00850 [AMU29313.1]
CE4 (2): A3N97_05940 [AMU30185.1]; A3N97_14135 [AMU31589.1]
CE5 (6): A3N97_18140 [AMU32296.1]; A3N97_18125 [AMU32293.1]; A3N97_21310 [AMU32837.1]; A3N97_18355 [AMU32336.1]; A3N97_18135 [AMU32295.1]; A3N97_15760 [AMU31871.1]
CE9 (1): A3N97_01645 [AMU29447.1]
CE14 (3): A3N97_05760 [AMU30153.1]; A3N97_19515 [AMU32528.1]; A3N97_06305 [AMU30242.1]
CBM2 (1): A3N97_11985 [AMU31226.1]
CBM48+GH13 (2): A3N97_12805 [AMU31359.1]; A3N97_07035 [AMU30362.1]
CBM50 (1): A3N97_11075 [AMU31067.1]
CBM50+CBM50 (1): A3N97_23225 [AMU33182.1]